Exchange and demand reactions in Hyphomicrobium denitrificans ATCC 51888
Subsystem of EMBL GEMs Hyphomicrobium denitrificans ATCC 51888, a genome-scale metabolic model of Hyphomicrobium denitrificans ATCC 51888. It holds 131 reactions.

Boundary reactions, extracellular space, both ways: D-Glucose; H2O; H+; 2-Phosphoglycolate; L-Leucine; L-alanine-D-glutamate-meso-2,6-diaminoheptanedioate; 4-Hydroxybenzoate; Chloride; L-Arabinose; 4-Aminobutanoate; Acetaldehyde; Acetate; Choline; Phosphate; Ammonium; 2-Oxoglutarate; D-Alanyl-D-alanine; D-Alanine; L-Arginine; Cys-Gly; N-Acetyl-D-glucosamine(anhydrous)N-Acetylmuramic acid; Fe3+; L-Lysine; Ornithine; Arsenite; Arsenate; Potassium; L-Proline; Beta-Alanine; Methanol; Butyrate (n-C4:0); Benzoate; Calcium; Choline sulfate; Citrate; Magnesium; Mn2+; Co2+; Zinc; Succinate; Formate; Cold adapted KDO(2)-lipid (A); Oxalate; CO2; Cu2+; Cu+; Cyanate; O2; L-Glutamate; Decanoate (n-C10:0); Dodecanoate (n-C12:0); D-Lactate; Dimethyl sulfide; Dimethyl sulfoxide; Phosphoethanolamine KDO(2)-lipid (A); D-Galacturonate; Hexadecanoate (n-C16:0); Hexadecenoate (n-C16:1); Octadecanoate (n-C18:0); Octadecenoate (n-C18:1); Tetradecanoate (n-C14:0); Ethanolamine; Ethanesulfonate; Ethanol; H2; Fe2+; Enterochelin; Fe-enterobactin; Formamide; D-Fructose; L-Fucose; Fumarate; D-Gluconate; D-Glucuronate; Glycerol 3-phosphate; Glycerol; Guanine; Hydrogen sulfide; 3-hydroxycinnamic acid; Hypoxanthine; Taurine; Isobutyrate; L-Isoleucine; Isethionic acid; KDO(2)-lipid IV(A); L-alanine-D-glutamate; Two linked disacharide pentapeptide murein units (uncrosslinked, middle of chain); Two disacharide linked murein units, pentapeptide crosslinked tetrapeptide (A2pm->D-ala) (middle of chain); Three disacharide linked murein units (pentapeptide crosslinked tetrapeptide (A2pm->D-ala) tetrapeptide corsslinked tetrapeptide (A2pm->D-ala)) (middle of chain); Two disacharide linked murein units, tetrapeptide corsslinked tetrapeptide (A2pm->D-ala) (middle of chain); Three disacharide linked murein units (tetrapeptide crosslinked tetrapeptide (A2pm->D-ala) & tetrapeptide corsslinked tetrapeptide (A2pm->D-ala)) (middle of chain); Two linked disacharide pentapeptide and tetrapeptide murein units (uncrosslinked, middle of chain); Two linked disacharide tetrapeptide murein units (uncrosslinked, middle of chain); Two linked disacharide tetrapeptide and tripeptide murein units (uncrosslinked, middle of chain); Two linked disacharide pentapeptide and tripeptide murein units (uncrosslinked, middle of chain); Molybdate; Methanesulfonate; NMN; Nitrite; N Ribosylnicotinamide C11H15N2O5; Nitrate; Undecaprenyl diphosphate galactose-rhamnose-mannose-abequose-acetyl; Octanoate (n-C8:0); (R)-Pantothenate; Propionate (n-C3:0); Phenylpropanoate; L-Prolinylglycine; Putrescine; Pyridoxine; Pyruvate; Sulfate; Ribitol; Spermidine; Urea; D-Ribose; D-Sorbitol; Shikimate; Sulfite; Sulfur; D-tartrate; Toluene; Thiosulfate; Tetradecenoate (n-C14:1); Undecaprenyl phosphate.

Boundary reactions, cytosol, leaves the system: 2-Octaprenyl-6-hydroxyphenol; 4-Hydroxy-benzyl alcohol; 5'-deoxyribose; Bis-molybdopterin guanine dinucleotide; Heme O; Lipoate (protein bound); Siroheme.